Galactose metabolism in Diceros bicornis minor

Class: Carbohydrate metabolism. Proteins placed by automatic annotation (unreviewed entries).

Member: aldose 1-epimerase (EC 5.1.3.3). Genes: HPG69_009052 (A0A7J7EBQ6)
  alpha-D-glucose = beta-D-glucose [RHEA:10264]
  alpha-D-galactose = beta-D-galactose [RHEA:28675]
Member: UDP-glucose--hexose-1-phosphate uridylyltransferase (EC 2.7.7.12). Genes: HPG69_007871 (A0A7J7EAV5), HPG69_007860 (A0A7J7EAZ5)
  alpha-D-galactose 1-phosphate + UDP-alpha-D-glucose = alpha-D-glucose 1-phosphate + UDP-alpha-D-galactose [RHEA:13989]
Member: UDP-glucose 4-epimerase (EC 5.1.3.2); UDP-N-acetylglucosamine 4-epimerase (EC 5.1.3.7). Genes: HPG69_004516 (A0A7J7FA99)
  UDP-alpha-D-glucose = UDP-alpha-D-galactose [RHEA:22168]
  UDP-N-acetyl-alpha-D-glucosamine = UDP-N-acetyl-alpha-D-galactosamine [RHEA:20517]
